3-deoxy-D-manno-octulosonate biosynthesis in Hydrogenophaga pseudoflava

Class: Carbohydrate biosynthesis. Proteins placed by automatic annotation (unreviewed entries).

Sub-pathway: 3-deoxy-D-manno-octulosonate from D-ribulose 5-phosphate
Step 2 of 3: 3-deoxy-8-phosphooctulonate synthase (EC 2.5.1.55). Genes: kdsA (HPF_17715, A0A4P6X0A1)
  D-arabinose 5-phosphate + phosphoenolpyruvate + H2O = 3-deoxy-alpha-D-manno-2-octulosonate-8-phosphate + phosphate [RHEA:14053]
